Bacterial invasion of epithelial cells - Oryx dammah (scimitar-horned oryx)
KEGG pathway oda05100
Organism: Oryx dammah (scimitar-horned oryx) (Eukaryotes > Animals > Mammals > Artiodactyla)
Genes are placed on KEGG's reference pathway by orthology. The organism may not use every step.
Class: Human Diseases > Infectious disease: bacterial

## Interactions and regulation (reference wiring, genes placed by orthology)
  Key: -> activation, -| inhibition, => induced expression, =| repressed expression, --- binding, -+- dissociation, ..> indirect effect, -/- lost interaction, ... state change.
  CDH1 -> CTNNB1
  CTNNB1 is linked to CTNNA1 group (CTNNA1, CTNNA3, 120851300 [CTNNA], 120860803 [CTNNA], 120866501 [CTNNA]) and ARHGAP10 (relation type not given)
  ARHGAP10 -> ACTB/ACTG1/120873725 [ACTB_G1]
  CBL ubiquitinates MET
  MET phosphorylates GAB1
  GAB1 -> PIK3R2 group (PIK3R2, PIK3R1, PIK3CB, PIK3CA, PIK3CD, 120856226 [PIK3R1_2_3]); CRK/CRKL
  PIK3R2 group -> CDC42
  CDC42 -> WASL
  WASL -> ACTR2 group (ACTR2, ACTR3, ACTR3B, ARPC5L, ARPC5, ARPC4, ARPC3, ARPC1B, ARPC1A, ARPC2, 120873097 [ARPC3], 120862532 [ARPC1A_B])
  ACTR2 group -> ACTB/ACTG1/120873725 [ACTB_G1]
  CRK/CRKL -> DOCK1
  DOCK1 -> RAC1
  RAC1 -> WASF1/WASF2
  WASF1/WASF2 -> ACTR2 group
  SRC -> HCLS1/CTTN; PTK2
  HCLS1/CTTN -> DNM1/DNM3/DNM2
  PTK2 -> BCAR1
  BCAR1 phosphorylates PXN
  PXN -> ACTB/ACTG1/120873725 [ACTB_G1]
  FN1 -> ITGA5/ITGB1
  ITGA5/ITGB1 -> ILK
  ILK phosphorylates PXN
  ARHGEF26 -> RHOG/120881994 [RHOG]
  RHOG/120881994 [RHOG] -> ELMO1/ELMO2/ELMO3
  ELMO1/ELMO2/ELMO3 -> DOCK1
  RHOA -> ACTB/ACTG1/120873725 [ACTB_G1]
  VCL -> ACTB/ACTG1/120873725 [ACTB_G1]

## Genes
  PIK3CB (120857849): phosphatidylinositol 4,5-bisphosphate 3-kinase catalytic subunit beta isoform [K00922; EC 2.7.1.153]
  PIK3CA (120871400): phosphatidylinositol 4,5-bisphosphate 3-kinase catalytic subunit alpha isoform [K00922; EC 2.7.1.153]
  PIK3CD (120880186): phosphatidylinositol 4,5-bisphosphate 3-kinase catalytic subunit delta isoform isoform X1 [K00922; EC 2.7.1.153]
  DNM1 (120852043): dynamin-1 isoform X1 [K01528; EC 3.6.5.5]
  DNM3 (120880246): dynamin-3 isoform X1 [K01528; EC 3.6.5.5]
  CTNNB1 (120867709): catenin beta-1 [K02105]
  120856226: phosphatidylinositol 3-kinase regulatory subunit gamma [K02649]
  PIK3R2 (120864210): phosphatidylinositol 3-kinase regulatory subunit beta isoform X1 [K02649]
  PIK3R1 (120879604): phosphatidylinositol 3-kinase regulatory subunit alpha isoform X1 [K02649]
  RAC1 (120856144): ras-related C3 botulinum toxin substrate 1 [K04392]
  CDC42 (120855017): cell division control protein 42 homolog isoform X1 [K04393]
  CRK (120866233): adapter molecule crk isoform X1 [K04438]
  CRKL (120871323): crk-like protein [K04438]
  RHOA (120868267): transforming protein RhoA [K04513]
  CLTA (120882921): clathrin light chain A isoform X1 [K04644]
  CLTB (120863883): clathrin light chain B isoform X1 [K04645]
  CLTC (120866439): clathrin heavy chain 1 isoform X1 [K04646]
  CBL (120876334): E3 ubiquitin-protein ligase CBL isoform X1 [K04707; EC 2.3.2.27]
  MET (120878210): hepatocyte growth factor receptor isoform X1 [K05099; EC 2.7.10.1]
  CDH1 (120872702): cadherin-1 [K05689]
  120851300: catenin alpha-2 isoform X1 [K05691]
  120860803: catenin alpha-2-like isoform X1 [K05691]
  CTNNA1 (120863599): catenin alpha-1 [K05691]
  CTNNA3 (120865199): catenin alpha-3 [K05691]
  120866501: LOW QUALITY PROTEIN: catenin alpha-1-like [K05691]
  ACTB (120856263): actin, cytoplasmic 1 [K05692]
  ACTG1 (120866873): actin, cytoplasmic 2 [K05692]
  120873725: actin, cytoplasmic 1-like [K05692]
  VCL (120865278): vinculin isoform X1 [K05700]
  SRC (120868632): proto-oncogene tyrosine-protein kinase Src [K05704; EC 2.7.10.2]
  FN1 (120854519): fibronectin isoform X1 [K05717]
  ITGB1 (120869236): integrin beta-1 isoform X1 [K05719]
  PTK2 (120878853): focal adhesion kinase 1 isoform X1 [K05725; EC 2.7.10.2]
  BCAR1 (120872852): breast cancer anti-estrogen resistance protein 1 isoform X1 [K05726]
  WASF2 (120855132): wiskott-Aldrich syndrome protein family member 2 [K05748]
  WASF1 (120862511): wiskott-Aldrich syndrome protein family member 1 isoform X1 [K05753]
  ARPC5L (120851990): actin-related protein 2/3 complex subunit 5-like protein [K05754]
  ARPC5 (120880471): actin-related protein 2/3 complex subunit 5 [K05754]
  ARPC4 (120867751): actin-related protein 2/3 complex subunit 4 [K05755]
  ARPC3 (120871090): actin-related protein 2/3 complex subunit 3 [K05756]
  120873097: LOW QUALITY PROTEIN: actin-related protein 2/3 complex subunit 3-like [K05756]
  120862532: actin-related protein 2/3 complex subunit 1A-like [K05757]
  ARPC1B (120880003): actin-related protein 2/3 complex subunit 1B [K05757]
  ARPC1A (120880082): actin-related protein 2/3 complex subunit 1A [K05757]
  ARPC2 (120854386): actin-related protein 2/3 complex subunit 2 [K05758]
  PXN (120871148): paxillin [K05760]
  HCLS1 (120871080): hematopoietic lineage cell-specific protein [K06106]
  CTTN (120874150): src substrate cortactin isoform X1 [K06106]
  ILK (120876543): integrin-linked protein kinase [K06272; EC 2.7.11.1]
  CAV1 (120878211): caveolin-1 isoform X1 [K06278]
  SHC1 (120855734): SHC-transforming protein 1 [K06279]
  ITGA5 (120858295): integrin alpha-5 [K06484]
  RHOG (120876709): rho-related GTP-binding protein RhoG [K07863]
  120881994: rho-related GTP-binding protein RhoG-like [K07863]
  GAB1 (120870896): GRB2-associated-binding protein 1 [K09593]
  ELMO1 (120877792): engulfment and cell motility protein 1 isoform X1 [K12366]
  CAV2 (120878213): caveolin-2 [K12958]
  CAV3 (120867683): caveolin-3 [K12959]
  DOCK1 (120873637): dedicator of cytokinesis protein 1 isoform X1 [K13708]
  MAD2L2 (120880224): mitotic spindle assembly checkpoint protein MAD2B [K13728]
  ARHGAP10 (120871453): rho GTPase-activating protein 10 [K13736]
  SEPTIN1 (120876999): septin-1 [K13737]
  CD2AP (120870042): CD2-associated protein isoform X1 [K13738]
  ARHGEF26 (120868438): rho guanine nucleotide exchange factor 26 [K13744]
  SEPTIN3 (120857581): neuronal-specific septin-3 isoform X1 [K16938]
  SEPTIN9 (120866799): septin-9 isoform X1 [K16938]
  SEPTIN12 (120874634): septin-12 isoform X1 [K16938]
  SEPTIN11 (120861472): septin-11 isoform X1 [K16939]
  SEPTIN8 (120864754): septin-8 isoform X1 [K16939]
  SEPTIN6 (120881449): septin-6 isoform X1 [K16939]
  SEPTIN2 (120856674): septin-2 [K16942]
  ACTR2 (120851346): actin-related protein 2 isoform X1 [K17260]
  SHC2 (120864498): SHC-transforming protein 2 [K17447]
  SHC3 (120861915): SHC-transforming protein 3 [K17448]
  SHC4 (120852962): SHC-transforming protein 4 [K17449]
  ACTR3 (120854400): actin-related protein 3 [K18584]
  ACTR3B (120878000): actin-related protein 3B isoform X1 [K18584]
  ELMO2 (120869118): engulfment and cell motility protein 2 [K18985]
  ELMO3 (120872763): engulfment and cell motility protein 3 [K19241]
  DNM2 (120863958): dynamin-2 isoform X1 [K23484; EC 3.6.5.5]
  WASL (120877302): neural Wiskott-Aldrich syndrome protein isoform X1 [K23612]
